# Cell cycle organisation > DNA replication > maturation > ribonuclease H2 complex

Organism: Tripterygium wilfordii
Source: MapMan bin assignment (PLAZA 5.0)

Cell cycle organisation > DNA replication > maturation > ribonuclease H2 complex > subunit A (2):
TWI38G0756, TWI63G1098

Cell cycle organisation > DNA replication > maturation > ribonuclease H2 complex > subunit B (1):
TWI18G0285

Cell cycle organisation > DNA replication > maturation > ribonuclease H2 complex > subunit C (1):
TWI63G0081

Identifier: 13.2.4.1
Parent bin: Cell cycle organisation > DNA replication > maturation
Child terms with annotated genes: Cell cycle organisation > DNA replication > maturation > ribonuclease H2 complex > subunit A (2); Cell cycle organisation > DNA replication > maturation > ribonuclease H2 complex > subunit B (1); Cell cycle organisation > DNA replication > maturation > ribonuclease H2 complex > subunit C (1)
